Organism: Noviluteimonas gilva. Proteins placed by automatic annotation (unreviewed entries).

Sub-pathway: (S)-dihydroorotate from bicarbonate
Step 1 of 3: carbamoyl-phosphate synthase (glutamine-hydrolyzing) (EC 6.3.5.5); glutaminase (EC 3.5.1.2). Genes: carA (GN331_11880, A0A7C9LPE8)
  hydrogencarbonate + L-glutamine + 2 ATP + H2O = carbamoyl phosphate + L-glutamate + 2 ADP + phosphate + 2 H(+) [RHEA:18633]
  L-glutamine + H2O = L-glutamate + NH4(+) [RHEA:15889]
Step 1 of 3: carbamoyl-phosphate synthase (glutamine-hydrolyzing) (EC 6.3.5.5); carbamoyl-phosphate synthase (ammonia) (EC 6.3.4.16). Genes: carB (GN331_11870, A0A7C9LHH3)
  hydrogencarbonate + L-glutamine + 2 ATP + H2O = carbamoyl phosphate + L-glutamate + 2 ADP + phosphate + 2 H(+) [RHEA:18633]
  hydrogencarbonate + NH4(+) + 2 ATP = carbamoyl phosphate + 2 ADP + phosphate + 2 H(+) [RHEA:18029]
Step 2 of 3: aspartate carbamoyltransferase (EC 2.1.3.2). Genes: pyrB (GN331_15620, A0A7C9HP21)
  carbamoyl phosphate + L-aspartate = N-carbamoyl-L-aspartate + phosphate + H(+) [RHEA:20013]

Sub-pathway: orotate from (S)-dihydroorotate (quinone route)
Step 1 of 1: dihydroorotate dehydrogenase (quinone) (EC 1.3.5.2). Genes: pyrD (GN331_12930, A0A7C9M2K1)
  (S)-dihydroorotate + a quinone = orotate + a quinol [RHEA:30187]

Sub-pathway: UMP from orotate
Step 1 of 2: orotate phosphoribosyltransferase (EC 2.4.2.10). Genes: pyrE (GN331_02280, A0A7C9LVW3)
  orotidine 5'-phosphate + diphosphate = orotate + 5-phospho-alpha-D-ribose 1-diphosphate [RHEA:10380]
Step 2 of 2: orotidine-5'-phosphate decarboxylase (EC 4.1.1.23). Genes: pyrF (GN331_06075, A0A7C9HLJ3)
  orotidine 5'-phosphate + H(+) = UMP + CO2 [RHEA:11596]

Pathway: UMP biosynthesis via de novo pathway (pyrimidine metabolism) in Noviluteimonas gilva.
